# Protein modification > glycosylation > N-linked glycosylation > complex N-glycan maturation > alpha-1,3-fucosyltransferase

Organism: Lactuca sativa
Source: MapMan bin assignment (PLAZA 5.0)

Genes assigned to this bin (3):
- Lsat_1_v5_gn_7_86701
- Lsat_1_v5_gn_9_109780
- Lsat_1_v5_gn_5_112540

Identifier: 18.1.1.6.8
Parent bin: Protein modification > glycosylation > N-linked glycosylation > complex N-glycan maturation
